Organism: Virgibacillus profundi. Proteins placed by automatic annotation (unreviewed entries).

Sub-pathway: 2-amino-4-hydroxy-6-hydroxymethyl-7,8-dihydropteridine diphosphate from 7,8-dihydroneopterin triphosphate
Step 3 of 4: dihydroneopterin aldolase (EC 4.1.2.25). Genes: folB (CIL05_16775, A0A2A2IB96)
  7,8-dihydroneopterin = 6-hydroxymethyl-7,8-dihydropterin + glycolaldehyde [RHEA:10540]
Step 4 of 4: 2-amino-4-hydroxy-6-hydroxymethyldihydropteridine diphosphokinase (EC 2.7.6.3). Genes: folK (CIL05_16780, A0A2A2IAC3)
  6-hydroxymethyl-7,8-dihydropterin + ATP = (7,8-dihydropterin-6-yl)methyl diphosphate + AMP + H(+) [RHEA:11412]

Sub-pathway: 7,8-dihydrofolate from 2-amino-4-hydroxy-6-hydroxymethyl-7,8-dihydropteridine diphosphate and 4-aminobenzoate
Step 1 of 2: dihydropteroate synthase (EC 2.5.1.15). Genes: folP (CIL05_16770, A0A2A2IBR7)
  (7,8-dihydropterin-6-yl)methyl diphosphate + 4-aminobenzoate = 7,8-dihydropteroate + diphosphate [RHEA:19949]

Sub-pathway: 5,6,7,8-tetrahydrofolate from 7,8-dihydrofolate
Step 1 of 1: dihydrofolate reductase (EC 1.5.1.3). Genes: CIL05_11325 (A0A2A2IBR8), CIL05_07775 (A0A2A2IEB7)
  (6S)-5,6,7,8-tetrahydrofolate + NADP(+) = 7,8-dihydrofolate + NADPH + H(+) [RHEA:15009]

Pathway: tetrahydrofolate biosynthesis (cofactor biosynthesis) in Virgibacillus profundi.
